Clusters of the STRING functional association network
Organism: Xylanibacter ruminicola 23
Each line gives the genes, then the name.

fmt, folC, PRU_RS06625, thyA, folA -> One carbon pool by folate, and Mur ligase, central
asd, ilvE, pheC, hisC, hisD, hisG, hisB, PRU_RS02415, PRU_RS02420, lysA, lysC, hisIE, hisF, hisA, hisH, aroC, ilvC, PRU_RS03675, leuA, leuC, leuD, PRU_RS03730, leuB, thrA, thrC, serA, serC, ilvN, ilvB, ilvD, PRU_RS06100, tyrA, PRU_RS06110, PRU_RS06115, PRU_RS06120, dapA, PRU_RS06740, trpB, trpE, trpG, trpD, trpC, trpA, PRU_RS16505, aroB, asnA, aroA, aatA, dapF, dapL, asnB, dapB, aroK -> Biosynthesis of amino acids
asd, ilvE, hisC, hisD, hisG, hisB, PRU_RS02415, PRU_RS02420, lysA, lysC, hisIE, hisF, hisA, hisH, aroC, ilvC, PRU_RS03675, leuA, leuC, leuD, PRU_RS03730, leuB, thrA, thrC, serA, serC, ilvN, ilvB, ilvD, PRU_RS06100, tyrA, PRU_RS06110, PRU_RS06115, dapA, trpB, trpE, trpG, trpD, trpC, trpA, aroB, aroA, dapF, dapL, dapB, aroK -> Amino-acid biosynthesis, and Dicarboxylic acid metabolic process
ilvE, hisC, hisD, hisG, hisB, PRU_RS02415, PRU_RS02420, lysA, lysC, hisIE, hisF, hisA, hisH, aroC, ilvC, PRU_RS03675, leuA, leuC, leuD, PRU_RS03730, leuB, thrA, thrC, serA, serC, ilvN, ilvB, ilvD, PRU_RS06100, tyrA, PRU_RS06110, trpB, trpE, trpG, trpD, trpC, trpA, aroB, aroA, aroK -> Amino-acid biosynthesis, and Phenylalanine, tyrosine and tryptophan biosynthesis
ilvE, hisC, hisD, hisG, hisB, PRU_RS02415, PRU_RS02420, lysA, lysC, hisIE, hisF, hisA, hisH, ilvC, leuA, leuC, leuD, PRU_RS03730, leuB, thrA, thrC, serA, serC, ilvN, ilvB, ilvD -> Valine, leucine and isoleucine biosynthesis, and Histidine metabolism
ilvE, ilvC, leuA, leuC, leuD, PRU_RS03730, leuB, ilvN, ilvB, ilvD -> Valine, leucine and isoleucine biosynthesis
leuA, leuC, leuD, PRU_RS03730, leuB -> Leucine metabolic process
hisC, hisD, hisG, hisB, hisIE, hisF, hisA, hisH -> Histidine metabolism
rpsO, rplY, infC, rpmI, rplT, rpsF, rpsR, rpL9, rpmA, rplU, rpmB, rpmG, rpmE, rpsP, rplS, rplQ, rpsD, rpsK, rpsM, rpmJ, infA, rplO, rpmD, rpsE, rplR, rplF, rpsH, rpsN, rplE, rplX, rplN, rpsQ, rpmC, rplP, rpsC, rplV, rpsS, rplB, rplW, rplD, rplC, rpsJ, rpsG, rpsL, rplL, rplJ, rplA, rplK, tuf, rpsU, rpmH, efp, rpsT, rplM, rpsI, rpsB, tsf, rpmF -> Ribosome
aroC, PRU_RS03675, PRU_RS06110, trpB, trpE, trpG, trpD, trpC, trpA, aroB, aroA, aroK -> Phenylalanine, tyrosine and tryptophan biosynthesis
aroC, PRU_RS03675, PRU_RS06110, aroB, aroA, aroK -> Chorismate metabolic process
rpsO, rplY, infC, rpmI, rplT, rpsF, rpsR, rpL9, rpmA, rplU, rpsP, rplS, rplQ, rpsD, rpsK, rpsM, rpmJ, infA, rplO, rpmD, rpsE, rplR, rplF, rpsH, rpsN, rplE, rplX, rplN, rpsQ, rpmC, rplP, rpsC, rplV, rpsS, rplB, rplW, rplD, rplC, rpsJ, rpsG, rpsL, rplL, rplJ, rplA, rplK, tuf, rplM, rpsI, rpsB, tsf -> Ribosome
trpB, trpE, trpG, trpD, trpC, trpA -> Tryptophan biosynthesis, and ADC synthase
rpsO, rplY, rpsF, rpsR, rpL9, rpmA, rplU, rpsP, rplS, rplQ, rpsD, rpsK, rpsM, rpmJ, infA, rplO, rpmD, rpsE, rplR, rplF, rpsH, rpsN, rplE, rplX, rplN, rpsQ, rpmC, rplP, rpsC, rplV, rpsS, rplB, rplW, rplD, rplC, rpsJ, rpsG, rpsL, rplL, rplJ, rplA, rplK, rplM, rpsI, rpsB -> Ribosome
asd, PRU_RS06115, dapA, dapF, dapL, dapB -> Lysine metabolic process
pheC, PRU_RS06120, PRU_RS06740, PRU_RS16505, aatA -> Tyrosine metabolism, and Bacterial periplasmic substrate-binding proteins
argR, PRU_RS11325, argG, argC, argD, PRU_RS11350, PRU_RS11355, PRU_RS11360, PRU_RS11365, proB, proA, PRU_RS11385, argH, argB, PRU_RS14985 -> Arginine biosynthetic process, and Carbapenem biosynthesis
rpsD, rpsK, rpsM, rplO, rpmD, rpsE, rplR, rplF, rpsH, rpsN, rplE, rplX, rplN, rpsQ, rpmC, rplP, rpsC, rplV, rpsS, rplB, rplW, rplD, rplC, rpsJ, rpsG, rpsL -> rRNA-binding
argG, argC, argD, PRU_RS11385, argH, argB -> Arginine biosynthetic process
PRU_RS11355, PRU_RS11360, PRU_RS11365, proB, proA -> Carbapenem biosynthesis, and AMP binding
rpsD, rpsK, rpsM, rpsE, rpsH, rpsN, rplE, rplN, rpsQ, rplP, rpsC, rpsS, rplB -> rRNA-binding
nagB, PRU_RS00590, PRU_RS00770, meaB, rpe, PRU_RS01255, rpiB, PRU_RS01980, PRU_RS02000, fbp, pyk, pfp, PRU_RS05275, eno, PRU_RS05985, PRU_RS05995, PRU_RS06000, PRU_RS06025, pfkA, mce, PRU_RS06400, PRU_RS06405, PRU_RS06410, nifJ, ppdK, pgk, mutB, mutA, PRU_RS08505, PRU_RS08510, gap, PRU_RS08885, pgi, tpiA, PRU_RS09790, fba, PRU_RS11120, ackA, pta, PRU_RS11690, PRU_RS11695, PRU_RS11735, PRU_RS11745, pckA, gpmI, PRU_RS12500, PRU_RS12505, PRU_RS12510, deoC, PRU_RS13540, manA -> Carbon metabolism, and Fructose and mannose metabolism
PRU_RS00590, PRU_RS00770, meaB, PRU_RS01255, PRU_RS02000, PRU_RS05985, PRU_RS05995, PRU_RS06000, mce, PRU_RS06400, PRU_RS06405, PRU_RS06410, nifJ, ppdK, mutB, mutA, PRU_RS08505, PRU_RS08510, PRU_RS08885, PRU_RS09790, PRU_RS11120, ackA, pta, PRU_RS11690, PRU_RS11695, pckA, PRU_RS12500, PRU_RS12505, PRU_RS12510 -> Citrate cycle (TCA cycle), and Propanoate metabolism
PRU_RS00590, PRU_RS00770, PRU_RS02000, PRU_RS05985, PRU_RS05995, PRU_RS06000, nifJ, ppdK, PRU_RS08885, PRU_RS11120, ackA, pta, PRU_RS11690, PRU_RS11695, pckA, PRU_RS12500, PRU_RS12505, PRU_RS12510 -> Citrate cycle (TCA cycle), and Taurine and hypotaurine metabolism
PRU_RS00770, PRU_RS02000, PRU_RS05985, PRU_RS05995, PRU_RS06000, nifJ, ppdK, ackA, pta, PRU_RS11690, PRU_RS11695, pckA -> Pyruvate metabolism, and Oxidoreductase activity, acting on the aldehyde or oxo group of donors, iron-sulfur protein as acceptor
PRU_RS05985, PRU_RS05995, nifJ, PRU_RS11690, PRU_RS11695 -> Pyruvate:ferredoxin oxidoreductase core domain II, and Oxidoreductase activity, acting on the aldehyde or oxo group of donors, iron-sulfur protein as acceptor
rpsD, rpsK, rpsM, rpsE, rpsH -> Small ribosomal subunit, and rRNA-binding
PRU_RS00590, PRU_RS08885, PRU_RS11120, PRU_RS12500, PRU_RS12505 -> Citrate cycle (TCA cycle)
meaB, PRU_RS01255, mce, PRU_RS06400, PRU_RS06405, PRU_RS06410, mutB, mutA, PRU_RS08505, PRU_RS08510, PRU_RS09790 -> Mixed, incl. Valine, leucine and isoleucine degradation, and Single hybrid motif
PRU_RS01255, PRU_RS06400, PRU_RS06405, PRU_RS08505, PRU_RS08510 -> Biotin-binding site, and HMGL-like
nagB, rpe, rpiB, PRU_RS01980, fbp, pyk, pfp, PRU_RS05275, eno, PRU_RS06025, pfkA, pgk, gap, pgi, tpiA, fba, PRU_RS11735, PRU_RS11745, gpmI, deoC, PRU_RS13540, manA -> Glycolytic process, and Pentose phosphate pathway
rpe, rpiB, PRU_RS01980, pyk, PRU_RS05275, eno, pgk, gap, pgi, tpiA, fba, gpmI, deoC -> Glycolytic process, and NADPH regeneration
pyk, eno, pgk, gap, pgi, tpiA, fba -> Glycolytic process
nagB, PRU_RS06025, PRU_RS11735, PRU_RS11745, PRU_RS13540 -> Carbohydrate kinase PfkB, and Glycoside hydrolase, family 32
fabG, PRU_RS03315, PRU_RS03425, fabD, PRU_RS03445, PRU_RS07135, xylE, PRU_RS15345, idnO, fabF, acpP, fabH -> Mixed, incl. Fatty acid biosynthetic process, and Amylase activity
fabG, fabD, PRU_RS15345, fabF, acpP, fabH -> Fatty acid metabolism, and Acyl transferase/acyl hydrolase/lysophospholipase
ispH, ribH, PRU_RS01135, coaW, nadC, nadE, ispE, PRU_RS05015, PRU_RS15240, panE, folB, PRU_RS06680, PRU_RS06710, nudC, ribE, ksgA, idsA, folK, folE, ribBA, ppnK, ispD, nadB, folP, uppS, PRU_RS12245, ribD, panB, panC, panD, coaBC, coaX, coaD, PRU_RS12765, nadA, PRU_RS13030, nadD, ribF, PRU_RS13440, ispF, ispG, npdA, dxs, dxr -> Mixed, incl. Isoprenoid metabolic process, and Cellular modified amino acid metabolic process
ribH, coaW, nadC, nadE, PRU_RS05015, PRU_RS15240, panE, folB, PRU_RS06680, nudC, ribE, folK, folE, ribBA, ppnK, nadB, folP, ribD, panB, panC, panD, coaBC, coaX, coaD, nadA, nadD, ribF, PRU_RS13440, npdA -> Mixed, incl. Cellular modified amino acid metabolic process, and Riboflavin metabolism
ribH, nadC, nadE, PRU_RS05015, PRU_RS15240, folB, PRU_RS06680, nudC, ribE, folK, folE, ribBA, ppnK, nadB, folP, ribD, nadA, nadD, ribF, PRU_RS13440, npdA -> Riboflavin metabolism, and Nicotinamide nucleotide metabolic process
ribH, PRU_RS05015, PRU_RS15240, folB, ribE, folK, folE, ribBA, folP, ribD -> Riboflavin metabolic process, and Folic acid metabolic process
